Focal adhesion - Pogona vitticeps (central bearded dragon)
KEGG pathway pvt04510
Organism: Pogona vitticeps (central bearded dragon) (Eukaryotes > Animals > Reptiles > Squamata)
Genes are placed on KEGG's reference pathway by orthology. The organism may not use every step.
Class: Cellular Processes > Cellular community - eukaryotes

Cell-matrix adhesions play essential roles in important biological processes including cell motility, cell proliferation, cell differentiation, regulation of gene expression and cell survival. At the cell-extracellular matrix contact points, specialized structures are formed and termed focal adhesions, where bundles of actin filaments are anchored to transmembrane receptors of the integrin family through a multi-molecular complex of junctional plaque proteins. Some of the constituents of focal adhesions participate in the structural link between membrane receptors and the actin cytoskeleton, while others are signalling molecules, including different protein kinases and phosphatases, their substrates, and various adapter proteins. Integrin signaling is dependent upon the non-receptor tyrosine kinase activities of the FAK and src proteins as well as the adaptor protein functions of FAK, src and Shc to initiate downstream signaling events. These signalling events culminate in reorganization of the actin cytoskeleton; a prerequisite for changes in cell shape and motility, and gene expression. Similar morphological alterations and modulation of gene expression are initiated by the binding of growth factors to their respective receptors, emphasizing the considerable crosstalk between adhesion- and growth factor-mediated signalling.

[Interactions and regulation (reference wiring, genes placed by orthology)]
VWF group (VWF, THBS1, COMP, THBS2, THBS3, THBS4, LAMC1, LAMB1, LAMA2, LAMA1, FN1, COL1A1, COL1A2, COL2A1, COL4A2, COL4A3, COL4A4, COL4A6, COL4A1, COL6A3, COL6A6, COL6A2, COL6A1, COL9A2, COL9A1, COL9A3, LAMA5, LAMA3, LAMA4, LAMB2, LAMB3, LAMB4, LAMC2, LAMC3, CHAD, RELN, SPP1, VTN, TNXB, TNC, TNN, TNR, IBSP, 110086130 [COL6A], 110079958 [LAMB2]) activates the complex of ITGB1 group (ITGB1, ITGB3, ITGB4, ITGB5, ITGB6, ITGB7, ITGB8) + ITGA2B group (ITGA2B, ITGA1, ITGA2, ITGA3, ITGA4, ITGA5, ITGA6, ITGAV, ITGA7, ITGA8, ITGA9, ITGA10, ITGA11).
FLNA/FLNB binds the complex of ITGB1 group + ITGA2B group.
ZYX binds ACTN4/ACTN1 and ACTG1 group (ACTG1, ACTB, 110084467 [ACTB_G1], 110084468 [ACTB_G1], 110084444 [ACTB_G1]).
ACTN4/ACTN1 binds the complex of ITGB1 group + ITGA2B group.
VASP binds the complex of ITGB1 group + ITGA2B group and ACTG1 group.
EMP2 binds ITGB1 group.
ITGB1 group binds CAV1 group (CAV1, CAV2, 110078663 [CAV2], 110078681 [CAV3]) and PRKCA/PRKCB/PRKCG.
ITGB1 group activates SRC and PTK2.
CAV1 group activates FYN.
FYN activates SHC1 group (SHC1, SHC2, SHC3, SHC4) by phosphorylation.
SHC1 group activates GRB2.
GRB2 activates SOS2/SOS1.
SOS2/SOS1 activates HRAS.
HRAS activates PIK3CA group (PIK3CA, PIK3CB, PIK3CD, PIK3R3, PIK3R2, PIK3R1, 110082359 [PIK3CA_B_D]) and RAF1.
PIK3CA group is linked to ILK, PDPK1, AKT1/AKT3/AKT2 and VAV2/VAV1/VAV3 via Phosphatidylinositol-3,4,5-trisphosphate.
PDPK1 phosphorylates AKT1/AKT3/AKT2.
AKT1/AKT3/AKT2 inhibits GSK3B by phosphorylation.
GSK3B inhibits CTNNB1 by phosphorylation.
CTNNB1 induces expression of CCND1/CCND3/110078878 [CCND3].
ILK binds PXN.
ILK phosphorylates AKT1/AKT3/AKT2.
PXN binds the complex of ITGB1 group + ITGA2B group, VCL and PARVB/PARVG/PARVA.
PXN acts indirectly on ACTG1 group.
PARVB/PARVG/PARVA binds the complex of ITGB1 group + ITGA2B group, ILK and ACTG1 group.
VCL binds ACTN4/ACTN1, TLN1/TLN2 and ACTG1 group.
TLN1/TLN2 binds the complex of ITGB1 group + ITGA2B group.
VAV2/VAV1/VAV3 activates RAC1/RAC2/RAC3.
RAC1/RAC2/RAC3 activates PAK1 group (PAK1, PAK2, PAK3, PAK4, PAK5, PAK6).
RAC1/RAC2/RAC3 acts indirectly on MAPK8/MAPK9/MAPK10 (phosphorylation).
RAC1/RAC2/RAC3 indirectly activates ACTG1 group.
PAK1 group phosphorylates RAF1 and MAP2K1.
PAK1 group inhibits MYLK2 group (MYLK2, MYLK, MYLK3, MYLK4) by phosphorylation.
MYLK2 group activates MYL2 group (MYL2, MYL5, MYL7, MYL9, MYL10, MYL12B, MYL11) by phosphorylation.
MYL2 group activates ACTG1 group.
RAF1 phosphorylates MAP2K1.
RAF1 inhibits BAD by phosphorylation.
MAP2K1 phosphorylates MAPK3/MAPK1.
MAP2K1 inhibits BAD by phosphorylation.
MAPK3/MAPK1 phosphorylates ELK1 and BCL2.
ELK1 induces expression of CCND1/CCND3/110078878 [CCND3] and BIRC2/XIAP.
MAPK8/MAPK9/MAPK10 phosphorylates JUN.
JUN induces expression of CCND1/CCND3/110078878 [CCND3].
PRKCA/PRKCB/PRKCG activates PTK2 by phosphorylation.
PTK2 activates PIK3CA group and GRB2.
PTK2 phosphorylates SRC, RASGRF1 and BCAR1.
PTK2 activates SHC1 group and PXN by phosphorylation.
PTK2 acts indirectly on CAPN2.
RASGRF1 activates RHOA/110081153 [RHOA].
RHOA/110081153 [RHOA] activates DIAPH1, ROCK1/ROCK2 and PIP5K1C/PIP5K1A/PIP5K1B.
ROCK1/ROCK2 phosphorylates MYL2 group.
ROCK1/ROCK2 inhibits PPP1CB group (PPP1CB, PPP1CA, PPP1CC, PPP1R12A, PPP1R12B, PPP1R12C) by phosphorylation.
PPP1CB group inhibits MYL2 group by dephosphorylation.
DIAPH1 acts indirectly on ACTG1 group.
PIP5K1C/PIP5K1A/PIP5K1B is linked to VCL and ACTG1 group via 1-Phosphatidyl-D-myo-inositol 4,5-bisphosphate.
SRC phosphorylates ARHGAP35/ARHGAP5.
ARHGAP35/ARHGAP5 inhibits RHOA/110081153 [RHOA].
CAPN2 inhibits TLN1/TLN2.
BCAR1 activates CRK/CRKL/110081775 [CRK].
CRK/CRKL/110081775 [CRK] activates DOCK1, RAPGEF1 and PXN.
RAPGEF1 activates RAP1A/RAP1B.
RAP1A/RAP1B activates MAPK8/MAPK9/MAPK10 and BRAF.
BRAF phosphorylates MAP2K1.
DOCK1 activates RAC1/RAC2/RAC3.
PTEN inhibits PTK2 by dephosphorylation.
PTEN inhibits Phosphatidylinositol-3,4,5-trisphosphate by dephosphorylation.
Phosphatidylinositol-3,4,5-trisphosphate activates ILK, PDPK1 and AKT1/AKT3/AKT2.
CDC42 activates PAK1 group.
CDC42 indirectly activates ACTG1 group and RAC1/RAC2/RAC3.
EGF group (EGF, PDGFA, PDGFB, VEGFA, VEGFB, PGF, VEGFC, VEGFD, PDGFD, PDGFC, IGF1, HGF, 110075606 [PGF]) activates EGFR group (EGFR, PDGFRA, ERBB2, IGF1R, PDGFRB, FLT1, FLT4, MET, 110074293 [FLT1]).
EGFR group activates SHC1 group, PTK2 and PIK3CA group.
EMP1 binds EGFR group.

[Genes]
COL1A1 (110079135): collagen alpha-1(I) chain [K06236]
COL1A2 (110074712): collagen alpha-2(I) chain [K06236]
COL2A1 (110071756): collagen alpha-1(II) chain [K19719]
COL4A2 (110080661): collagen alpha-2(IV) chain [K06237]
COL4A3 (110078449): collagen alpha-3(IV) chain [K06237]
COL4A4 (110078450): collagen alpha-4(IV) chain [K06237]
COL4A6 (110074283): collagen alpha-6(IV) chain [K06237]
COL4A1 (110090761): collagen alpha-1(IV) chain [K06237]
COL6A3 (110083710): collagen alpha-3(VI) chain isoform X1 [K06238]
COL6A6 (110086129): collagen alpha-6(VI) chain [K06238]
110086130: collagen alpha-6(VI) chain-like [K06238]
COL6A2 (110091155): collagen alpha-2(VI) chain isoform X1 [K06238]
COL6A1 (110091157): collagen alpha-1(VI) chain [K06238]
COL9A2 (110082517): collagen alpha-2(IX) chain [K08131]
COL9A1 (110075009): collagen alpha-1(IX) chain isoform X1 [K08131]
COL9A3 (110084906): collagen alpha-3(IX) chain [K08131]
LAMA2 (110077555): laminin subunit alpha-2 [K05637]
LAMA1 (110078890): laminin subunit alpha-1 isoform X1 [K05637]
LAMA5 (110086875): laminin subunit alpha-5 [K06240]
LAMA3 (110074919): laminin subunit alpha-3 [K06240]
LAMA4 (110085314): laminin subunit alpha-4 [K06241]
LAMB1 (110070347): laminin subunit beta-1 [K05636]
LAMB2 (110079924): laminin subunit beta-2-like isoform X1 [K06243]
110079958: laminin subunit beta-2-like [K06243]
LAMB3 (110072367): laminin subunit beta-3 [K06244]
LAMB4 (110080786): laminin subunit beta-4 [K06245]
LAMC1 (110091308): laminin subunit gamma-1 [K05635]
LAMC2 (110091307): laminin subunit gamma-2 [K06246]
LAMC3 (110079604): laminin subunit gamma-3 [K06247]
CHAD (110091203): chondroadherin [K06248]
RELN (110077192): reelin [K06249; EC 3.4.21.-]
THBS1 (110080127): thrombospondin-1 isoform X1 [K16857]
COMP (110072531): cartilage oligomeric matrix protein isoform X1 [K04659]
THBS2 (110083084): thrombospondin-2 [K04659]
THBS3 (110080993): thrombospondin-3 [K04659]
THBS4 (110073932): thrombospondin-4 [K04659]
FN1 (110081893): fibronectin isoform X1 [K05717]
SPP1 (110080523): osteopontin [K06250]
VTN (110084310): vitronectin isoform X1 [K06251]
TNXB (110090180): tenascin-X-like [K06252]
TNC (110089883): LOW QUALITY PROTEIN: tenascin [K06252]
TNN (110081656): tenascin-N [K06252]
TNR (110081672): tenascin-R isoform X1 [K06252]
VWF (110074979): von Willebrand factor [K03900]
IBSP (110085320): bone sialoprotein 2 [K06253]
ITGA1 (110073900): integrin alpha-1 [K06480]
ITGA2 (110073896): integrin alpha-2 [K06481]
ITGA2B (110081352): integrin alpha-IIb [K06476]
ITGA3 (110079172): integrin alpha-3 isoform X1 [K06482]
ITGA4 (110086963): integrin alpha-4 [K06483]
ITGA5 (110071758): integrin alpha-5 [K06484]
ITGA6 (110086019): integrin alpha-6 isoform X1 [K06485]
ITGA7 (110073732): integrin alpha-7 isoform X1 [K06583]
ITGA8 (110085993): integrin alpha-8 [K06584]
ITGA9 (110084229): integrin alpha-9 [K06585]
ITGA10 (110088133): integrin alpha-10 [K06586]
ITGA11 (110086892): integrin alpha-11 [K06587]
ITGAV (110089997): integrin alpha-V [K06487]
ITGB1 (110082773): integrin beta-1 isoform X1 [K05719]
ITGB3 (110081384): integrin beta-3 [K06493]
ITGB4 (110085179): integrin beta-4 isoform X1 [K06525]
ITGB5 (110090759): integrin beta-5 [K06588]
ITGB6 (110081565): integrin beta-6 [K06589]
ITGB7 (110070338): integrin beta-7 isoform X1 [K06590]
ITGB8 (110072726): integrin beta-8 isoform X1 [K06591]
EMP2 (110087048): epithelial membrane protein 2 [K26256]
PDGFA (110090337): platelet-derived growth factor subunit A [K04359]
PDGFB (110075932): platelet-derived growth factor subunit B isoform X1 [K17386]
PDGFD (110091114): platelet-derived growth factor D [K05450]
PDGFC (110072781): platelet-derived growth factor C isoform X1 [K05450]
EGF (110087292): LOW QUALITY PROTEIN: pro-epidermal growth factor [K04357]
IGF1 (110084792): insulin-like growth factor I isoform X1 [K05459]
VEGFA (110074690): vascular endothelial growth factor A isoform X1 [K05448]
VEGFB (110083368): vascular endothelial growth factor B [K16858]
110075606: snake venom vascular endothelial growth factor toxin HF-like isoform X1 [K16859]
PGF (110079090): placenta growth factor [K16859]
VEGFC (110084103): vascular endothelial growth factor C [K05449]
VEGFD (110075463): vascular endothelial growth factor D [K05449]
HGF (110077194): hepatocyte growth factor isoform X1 [K05460]
PDGFRA (110078407): LOW QUALITY PROTEIN: platelet-derived growth factor receptor alpha [K04363; EC 2.7.10.1]
PDGFRB (110086089): platelet-derived growth factor receptor beta [K05089; EC 2.7.10.1]
IGF1R (110072986): insulin-like growth factor 1 receptor isoform X1 [K05087; EC 2.7.10.1]
EGFR (110081594): epidermal growth factor receptor [K04361; EC 2.7.10.1]
FLT1 (110076449): LOW QUALITY PROTEIN: vascular endothelial growth factor receptor 1 [K05096; EC 2.7.10.1]
110074293: vascular endothelial growth factor receptor kdr-like isoform X1 [K05096; EC 2.7.10.1]
FLT4 (110073488): vascular endothelial growth factor receptor 3 isoform X1 [K05097; EC 2.7.10.1]
MET (110077032): hepatocyte growth factor receptor isoform X1 [K05099; EC 2.7.10.1]
ERBB2 (110082059): receptor tyrosine-protein kinase erbB-2 isoform X1 [K05083; EC 2.7.10.1]
EMP1 (110076083): epithelial membrane protein 1 [K26255]
SRC (110076767): proto-oncogene tyrosine-protein kinase Src isoform X1 [K05704; EC 2.7.10.2]
ARHGAP35 (110075631): rho GTPase-activating protein 35 [K05732]
ARHGAP5 (110076362): rho GTPase-activating protein 5 isoform X1 [K13709]
RHOA (110076866): transforming protein RhoA [K04513]
110081153: transforming protein RhoA-like [K04513]
DIAPH1 (110082021): LOW QUALITY PROTEIN: protein diaphanous homolog 1 [K05740]
ROCK1 (110079445): rho-associated protein kinase 1 isoform X1 [K04514; EC 2.7.11.39]
ROCK2 (110083697): rho-associated protein kinase 2 [K17388; EC 2.7.11.39]
MYL2 (110083871): myosin regulatory light chain 2, ventricular/cardiac muscle isoform [K10351]
MYL5 (110070312): myosin light chain 5 [K12753]
MYL7 (110084339): myosin regulatory light chain 2, atrial isoform [K12754]
MYL9 (110083027): myosin regulatory light polypeptide 9 [K12755]
MYL10 (110085140): myosin regulatory light chain 10 [K12756]
MYL12B (110079422): myosin regulatory light chain 2, smooth muscle minor isoform [K12757]
MYL11 (110090087): myosin regulatory light chain 2, skeletal muscle isoform [K12758]
PPP1CB (110078692): serine/threonine-protein phosphatase PP1-beta catalytic subunit [K06269; EC 3.1.3.16]
PPP1CA (110085633): serine/threonine-protein phosphatase PP1-alpha catalytic subunit [K06269; EC 3.1.3.16]
PPP1CC (110083839): serine/threonine-protein phosphatase PP1-gamma catalytic subunit [K06269; EC 3.1.3.16]
PPP1R12A (110084990): protein phosphatase 1 regulatory subunit 12A [K06270]
PPP1R12B (110073397): protein phosphatase 1 regulatory subunit 12B isoform X1 [K12329]
PPP1R12C (110078487): protein phosphatase 1 regulatory subunit 12C isoform X1 [K17457]
MYLK2 (110086708): myosin light chain kinase 2, skeletal/cardiac muscle [K00907; EC 2.7.11.18]
MYLK (110083010): myosin light chain kinase, smooth muscle [K00907; EC 2.7.11.18]
MYLK3 (110076324): myosin light chain kinase 3 [K00907; EC 2.7.11.18]
MYLK4 (110090626): myosin light chain kinase family member 4 isoform X1 [K00907; EC 2.7.11.18]
PIP5K1C (110072667): phosphatidylinositol 4-phosphate 5-kinase type-1 gamma [K00889; EC 2.7.1.68]
PIP5K1A (110081456): phosphatidylinositol 4-phosphate 5-kinase type-1 alpha isoform X1 [K00889; EC 2.7.1.68]
PIP5K1B (110085457): phosphatidylinositol 4-phosphate 5-kinase type-1 beta [K00889; EC 2.7.1.68]
110084467: actin, cytoplasmic type 5-like [K05692]
110084468: actin, cytoplasmic 3-like isoform X1 [K05692]
ACTG1 (110089941): actin, cytoplasmic 2 [K05692]
ACTB (110083726): actin, cytoplasmic 1 [K05692]
110084444: actin, cytoplasmic 2-like [K05692]
RASGRF1 (110091400): ras-specific guanine nucleotide-releasing factor 1 [K04349]
CAPN2 (110075406): calpain-2 catalytic subunit [K03853; EC 3.4.22.53]
ACTN4 (110075766): alpha-actinin-4 isoform X1 [K05699]
ACTN1 (110076389): alpha-actinin-1 isoform X1 [K05699]
TLN1 (110082832): LOW QUALITY PROTEIN: talin-1 [K06271]
TLN2 (110074573): talin-2 [K06271]
FLNA (110078614): filamin-A [K04437]
FLNB (110082409): filamin-B isoform X1 [K27392]
PXN (110088950): paxillin [K05760]
ILK (110078157): integrin-linked protein kinase isoform X1 [K06272; EC 2.7.11.1]
ZYX (110091405): zyxin isoform X1 [K06273]
VASP (110075672): vasodilator-stimulated phosphoprotein [K06274]
VCL (110077797): vinculin isoform X1 [K05700]
PARVB (110076624): beta-parvin isoform X1 [K06275]
PARVG (110076628): gamma-parvin [K06275]
PARVA (110080927): alpha-parvin isoform X1 [K06275]
PDPK1 (110085010): 3-phosphoinositide-dependent protein kinase 1 [K06276; EC 2.7.11.1]
AKT1 (110090951): RAC-alpha serine/threonine-protein kinase [K04456; EC 2.7.11.1]
AKT3 (110075943): RAC-gamma serine/threonine-protein kinase isoform X1 [K04456; EC 2.7.11.1]
AKT2 (110075706): RAC-beta serine/threonine-protein kinase [K04456; EC 2.7.11.1]
GSK3B (110076947): glycogen synthase kinase-3 beta isoform X1 [K03083; EC 2.7.11.26]
CTNNB1 (110086621): catenin beta-1 isoform X1 [K02105]
PRKCA (110088714): protein kinase C alpha type isoform X1 [K02677; EC 2.7.11.13]
PRKCB (110085019): protein kinase C beta type [K19662; EC 2.7.11.13]
PRKCG (110078510): protein kinase C gamma type [K19663; EC 2.7.11.13]
PTK2 (110084855): focal adhesion kinase 1 isoform X1 [K05725; EC 2.7.10.2]
PIK3CA (110081909): phosphatidylinositol 4,5-bisphosphate 3-kinase catalytic subunit alpha isoform isoform X1 [K00922; EC 2.7.1.153]
PIK3CB (110078719): phosphatidylinositol 4,5-bisphosphate 3-kinase catalytic subunit beta isoform [K00922; EC 2.7.1.153]
PIK3CD (110073252): phosphatidylinositol 4,5-bisphosphate 3-kinase catalytic subunit delta isoform isoform X1 [K00922; EC 2.7.1.153]
110082359: phosphatidylinositol 4,5-bisphosphate 3-kinase catalytic subunit alpha isoform-like [K00922; EC 2.7.1.153]
PIK3R3 (110073778): phosphatidylinositol 3-kinase regulatory subunit gamma isoform X1 [K02649]
PIK3R2 (110072561): phosphatidylinositol 3-kinase regulatory subunit beta [K02649]
PIK3R1 (110073951): phosphatidylinositol 3-kinase regulatory subunit alpha isoform X1 [K02649]
PTEN (110083120): phosphatidylinositol 3,4,5-trisphosphate 3-phosphatase and dual-specificity protein phosphatase PTEN isoform X1 [K01110; EC 3.1.3.16, 3.1.3.48, 3.1.3.67]
VAV2 (110089294): guanine nucleotide exchange factor VAV2 [K05730]
VAV1 (110077999): proto-oncogene vav isoform X1 [K05730]
VAV3 (110074475): guanine nucleotide exchange factor VAV3 [K05730]
RAC1 (110082204): ras-related C3 botulinum toxin substrate 1 [K04392]
RAC2 (110075970): ras-related C3 botulinum toxin substrate 2 [K07860]
RAC3 (110091292): ras-related C3 botulinum toxin substrate 3 [K07861]
PAK1 (110088575): serine/threonine-protein kinase PAK 1 isoform X1 [K04409; EC 2.7.11.1]
PAK2 (110075278): serine/threonine-protein kinase PAK 2 [K04410; EC 2.7.11.1]
PAK3 (110074346): serine/threonine-protein kinase PAK 3 [K05733; EC 2.7.11.1]
PAK4 (110075619): serine/threonine-protein kinase PAK 4 isoform X1 [K05734; EC 2.7.11.1]
PAK5 (110090819): serine/threonine-protein kinase PAK 5 isoform X1 [K05736; EC 2.7.11.1]
PAK6 (110080124): serine/threonine-protein kinase PAK 6 [K05735; EC 2.7.11.1]
CDC42 (110086811): cell division control protein 42 homolog isoform X1 [K04393]
BCAR1 (110081315): breast cancer anti-estrogen resistance protein 1 isoform X1 [K05726]
CRK (110084280): LOW QUALITY PROTEIN: adapter molecule crk [K04438]
110081775: crk-like protein [K04438]
CRKL (110081994): crk-like protein [K04438]
DOCK1 (110077909): dedicator of cytokinesis protein 1 isoform X1 [K13708]
RAPGEF1 (110079600): LOW QUALITY PROTEIN: rap guanine nucleotide exchange factor 1 [K06277]
RAP1A (110072354): ras-related protein Rap-1A isoform X1 [K04353]
RAP1B (110075099): ras-related protein Rap-1b [K07836]
MAPK8 (110087777): mitogen-activated protein kinase 8 isoform X1 [K04440; EC 2.7.11.24]
MAPK9 (110073473): mitogen-activated protein kinase 9 isoform X1 [K04440; EC 2.7.11.24]
MAPK10 (110085327): mitogen-activated protein kinase 10 isoform X1 [K04440; EC 2.7.11.24]
JUN (110077124): transcription factor AP-1 [K04448]
BRAF (110082693): serine/threonine-protein kinase B-raf isoform X1 [K04365; EC 2.7.11.1]
CAV1 (110077030): caveolin-1 isoform X1 [K06278]
CAV2 (110077035): caveolin-2 [K12958]
110078663: caveolin-2-like [K12958]
110078681: caveolin-3-like [K12959]
FYN (110085313): tyrosine-protein kinase Fyn isoform X1 [K05703; EC 2.7.10.2]
SHC1 (110081020): LOW QUALITY PROTEIN: SHC-transforming protein 1 [K06279]
SHC2 (110079278): SHC-transforming protein 2 [K17447]
SHC3 (110080566): SHC-transforming protein 3 isoform X1 [K17448]
SHC4 (110077281): SHC-transforming protein 4 isoform X1 [K17449]
GRB2 (110085805): growth factor receptor-bound protein 2 [K04364]
SOS2 (110089155): son of sevenless homolog 2 [K03099]
SOS1 (110079544): son of sevenless homolog 1 [K03099]
HRAS (110074175): GTPase HRas [K02833]
RAF1 (110083799): RAF proto-oncogene serine/threonine-protein kinase isoform X1 [K04366; EC 2.7.11.1]
MAP2K1 (110085468): dual specificity mitogen-activated protein kinase kinase 1 [K04368; EC 2.7.12.2]
MAPK3 (110081803): mitogen-activated protein kinase 3 [K04371; EC 2.7.11.24]
MAPK1 (110088651): mitogen-activated protein kinase 1 [K04371; EC 2.7.11.24]
ELK1 (110081152): ETS domain-containing protein Elk-1 [K04375]
CCND1 (110073542): G1/S-specific cyclin-D1 [K04503]
110078878: G1/S-specific cyclin-D3-like isoform X1 [K10152]
CCND3 (110080664): G1/S-specific cyclin-D3 [K10152]
BIRC2 (110080243): baculoviral IAP repeat-containing protein 2 [K16060]
XIAP (110088616): E3 ubiquitin-protein ligase XIAP isoform X1 [K04725; EC 2.3.2.27]
BAD (110083340): bcl2-associated agonist of cell death [K02158]
BCL2 (110075422): apoptosis regulator Bcl-2 isoform X1 [K02161]

[Compounds on the reference map, across all species]
1-Phosphatidyl-D-myo-inositol 4,5-bisphosphate; Phosphatidylinositol-3,4,5-trisphosphate

[Related pathways]
MAPK signaling pathway; Cytokine-cytokine receptor interaction; Phosphatidylinositol signaling system; Cell cycle; Wnt signaling pathway; ECM-receptor interaction; Regulation of actin cytoskeleton
